Pyruvate metabolism in Afifella marina DSM 2698
Subsystem of EMBL GEMs Afifella marina DSM 2698, a genome-scale metabolic model of Afifella marina DSM 2698. It holds 12 reactions and 15 genes.
The model file names no subsystems; reactions are grouped by the subsystem or pathway that their identifiers have in BiGG, VMH, KEGG or MetaCyc, so a group may be only a fragment of its pathway.

- Acetate + ATP <=> Acetyl phosphate + ADP in the cytosol. Acetate kinase (EC 2.7.2.15), encoded by WP_092809244.1 or WP_092810575.1 or WP_092814370.1.
- Acetyl-CoA + Phosphate <=> Acetyl phosphate + CoA in the cytosol. Phosphotransacetylase (EC 2.3.1.8), encoded by WP_092809243.1.
- Acetate + ATP + CoA => Acetyl-CoA + AMP + Diphosphate in the cytosol. Acetyl-CoA synthetase (EC 6.2.1.1), encoded by WP_092809032.1 or WP_092813063.1.
- Acetaldehyde + CoA + NAD+ <=> Acetyl-CoA + H+ + NADH in the cytosol. Acetaldehyde dehydrogenase (acetylating) (EC 1.2.1.10), encoded by WP_092814108.1.
- Acetyl-CoA + 2 H+ + 2 NADH => CoA + Ethanol + 2 NAD+ in the cytosol. Acetaldehyde dehydrogenase, encoded by WP_092814108.1.
- Ethanol + NAD+ <=> Acetaldehyde + H+ + NADH in the cytosol. Alcohol dehydrogenase (ethanol) (EC 1.1.1.71), encoded by WP_092811287.1 or WP_092812328.1 or WP_092813920.1 or WP_092814108.1 or WP_092816187.1.
- Acetaldehyde + H+ + NADH => Ethanol + NAD+ in the cytosol. Alcohol dehydrogenase  reverse rxn  acetaldehyde   ethanol (EC 1.1.1.71), encoded by WP_092813920.1.
- Acetol + H+ + NADPH => (S)-Propane-1,2-diol + NADP+ in the cytosol. Aldose reductase (acetol), encoded by WP_092816187.1.
- Reduced glutathione + D-Lactaldehyde + NAD+ <=> H+ + (R)-S-Lactoylglutathione + NADH in the cytosol. D-Lactaldehyde NAD+ oxidoreductase (glutathione-formylating), encoded by WP_092812328.1.
- D-Lactate + NAD+ <=> H+ + NADH + Pyruvate in the cytosol. D-lactate dehydrogenase (EC 1.1.1.28), encoded by WP_092809864.1.
- CoA + Pyruvate => Acetyl-CoA + Formate in the cytosol. Pyruvate formate lyase (EC 2.3.1.54), encoded by WP_092814114.1 or (WP_092814114.1 and WP_092814117.1).
- H+ + Oxaloacetate => CO2 + Pyruvate in the cytosol. Oxaloacetate decarboxylase (EC 4.1.1.3), encoded by WP_092812988.1.

Genes: WP_092814108.1, WP_092809244.1, WP_092810575.1, WP_092814370.1, WP_092809032.1, WP_092813063.1, WP_092813920.1, WP_092811287.1, WP_092812328.1, WP_092816187.1, WP_092809864.1, WP_092812988.1, WP_092814114.1, WP_092814117.1, WP_092809243.1